# Solute transport > channels > VIC superfamily > cation channel (DMI1)

Organism: Solanum tuberosum
Source: MapMan bin assignment (PLAZA 5.0)

Genes assigned to this bin (2):
- LOC102590579 (ion channel DMI1-like)
- PGSC0003DMG400008528

Identifier: 24.3.2.5
Parent bin: Solute transport > channels > VIC superfamily
